MapMan bin: Cell cycle organisation > mitosis and meiosis > metaphase to anaphase transition > Anaphase-Promoting Complex/Cyclosome (APC/C)-dependent ubiquitination > APC/C E3 ubiquitin protein ligase complex > arc lamp subcomplex > component APC6
Species: Sequoiadendron giganteum
Database: MapMan bin assignment (PLAZA 5.0)
Identifier: 13.3.3.1.1.2.2
Parent bin: Cell cycle organisation > mitosis and meiosis > metaphase to anaphase transition > Anaphase-Promoting Complex/Cyclosome (APC/C)-dependent ubiquitination > APC/C E3 ubiquitin protein ligase complex > arc lamp subcomplex

Genes assigned to this bin (1):
- SEGI_23856
